A KEGG organism pathway
Organism: Halotalea alkalilenta (Prokaryotes > Bacteria > other Gammaproteobacteria > Halotalea)
The steps and any description are KEGG's general ones. This genome's genes are matched to them by orthology.
Only part of this genome's gene assignments is listed here.

Reactions:
  1-Hydroxymethylnaphthalene => 1-Naphthaldehyde. 1-Hydroxymethylnaphthalene + NAD+ <=> 1-Naphthaldehyde + NADH + H+ (R06917, EC 1.1.1.1). Catalysed by S-(hydroxymethyl)glutathione dehydrogenase / alcohol dehydrogenase: A5892_13335; alcohol dehydrogenase, propanol-preferring: A5892_15505, A5892_16570.
  (2-Naphthyl)methanol => 2-Naphthaldehyde. (2-Naphthyl)methanol + NAD+ <=> 2-Naphthaldehyde + NADH + H+ (R06927, EC 1.1.1.1). Catalysed by S-(hydroxymethyl)glutathione dehydrogenase / alcohol dehydrogenase: A5892_13335; alcohol dehydrogenase, propanol-preferring: A5892_15505, A5892_16570.

Name of this pathway: Naphthalene degradation - Halotalea alkalilenta
KEGG pathway haa00626
Class: Metabolism > Xenobiotics biodegradation and metabolism
